Organism: Inhella inkyongensis IMCC1713, genome GCF_005952805.1 (Betaproteobacteria); 2 of 3 orthologous groups of one pathway present.

- LipA, Lipoate synthase (COG0320; EC 2.8.1.8): FF090_RS03670 (WP_138855443.1, 320 aa)
  [[Fe-S] cluster scaffold protein carrying a second [4Fe-4S](2+) cluster] + N(6)-octanoyl-L-lysyl-[protein] + 2 oxidized [2Fe-2S]-[ferredoxin] + 2 S-adenosyl-L-methionine + 4 H(+) = [[Fe-S] cluster scaffold protein] + N(6)-[(R)-dihydrolipoyl]-L-lysyl-[protein] + 4 Fe(3+) + 2 hydrogen sulfide + 2 5'-deoxyadenosine + 2 L-methionine + 2 reduced [2Fe-2S]-[ferredoxin]
- LipB, Lipoate-protein ligase B (COG0321; EC 2.3.1.181): FF090_RS03665 (WP_138855442.1, 220 aa)
  octanoyl-[ACP] + L-lysyl-[protein] = N(6)-octanoyl-L-lysyl-[protein] + holo-[ACP] + H(+)
Not found in this genome: LplA (COG0095)

Pathway or system: Lipoate biosynthesis.
